# Citrate cycle (TCA cycle) - Campylobacter concisus 13826
KEGG pathway cco00020
Organism: Campylobacter concisus 13826 (Prokaryotes > Bacteria > Campylobacterota > Campylobacter)
The steps and any description are KEGG's general ones. This genome's genes are matched to them by orthology.
Class: Metabolism > Carbohydrate metabolism

## Citrate cycle, first carbon oxidation, oxaloacetate => 2-oxoglutarate (module M00010, complete in this genome)
(1) Oxaloacetate + Acetyl-CoA <=> Citrate. Citrate + CoA <=> Acetyl-CoA + H2O + Oxaloacetate (R00351, EC 2.3.3.1). Catalysed by citrate synthase: gltA (CCC13826_2287).
(2) Citrate <=> Isocitrate. Citrate <=> cis-Aconitate + H2O (R01325, EC 4.2.1.3). Catalysed by aconitate hydratase 2 / 2-methylisocitrate dehydratase: acnB (CCC13826_1408). Then: Isocitrate <=> cis-Aconitate + H2O (R01900, EC 4.2.1.3). Catalysed by aconitate hydratase 2 / 2-methylisocitrate dehydratase: acnB. Alternatively: Citrate <=> Isocitrate (R01324, EC 4.2.1.3). Catalysed by aconitate hydratase 2 / 2-methylisocitrate dehydratase: acnB.
(3) Isocitrate => 2-Oxoglutarate. Isocitrate + NADP+ <=> Oxalosuccinate + NADPH + H+ (R01899, EC 1.1.1.42). Catalysed by isocitrate dehydrogenase: icd (CCC13826_1088). Then: Oxalosuccinate <=> 2-Oxoglutarate + CO2 (R00268, EC 1.1.1.42). Catalysed by isocitrate dehydrogenase: icd. Alternatively: Isocitrate + NADP+ <=> 2-Oxoglutarate + CO2 + NADPH + H+ (R00267, EC 1.1.1.42). Catalysed by isocitrate dehydrogenase: icd.

## Citrate cycle (TCA cycle, Krebs cycle) (module M00009, partly present)
(1) Acetyl-CoA + Oxaloacetate <=> Citrate. Reaction R00351 (gltA), as in step 1 of module M00010.
(2) Citrate <=> Isocitrate. Reaction R01325 (acnB), as in step 2 of module M00010. Then: Reaction R01900 (acnB), as in step 2 of module M00010. Alternatively: Reaction R01324 (acnB), as in step 2 of module M00010.
(3) Isocitrate => 2-Oxoglutarate. Reaction R01899 (icd), as in step 3 of module M00010. Then: Reaction R00268 (icd), as in step 3 of module M00010. Alternatively: Reaction R00267 (icd), as in step 3 of module M00010.
(4) 2-Oxoglutarate + Enzyme N6-(lipoyl)lysine => [Dihydrolipoyllysine-residue succinyltransferase] S-succinyldihydrolipoyllysine. Reaction R00621 then R03316 or R01700. No gene is listed for this step.
(5) [Dihydrolipoyllysine-residue succinyltransferase] S-succinyldihydrolipoyllysine <=> Succinyl-CoA + Enzyme N6-(dihydrolipoyl)lysine. Reaction R02570. No gene is listed for this step.
(6) Enzyme N6-(dihydrolipoyl)lysine <=> Enzyme N6-(lipoyl)lysine. Reaction R07618. No gene is listed for this step.
Alternative to steps 4-5: 2-Oxoglutarate <=> Succinyl-CoA. 2 Reduced ferredoxin + Succinyl-CoA + CO2 + 2 H+ <=> 2 Oxidized ferredoxin + 2-Oxoglutarate + CoA (R01197, EC 1.2.7.11, 1.2.7.3). Catalysed by 2-oxoglutarate/2-oxoacid ferredoxin oxidoreductase subunit alpha: oorA (CCC13826_1294); 2-oxoglutarate/2-oxoacid ferredoxin oxidoreductase subunit beta: oorB (CCC13826_1293); 2-oxoglutarate ferredoxin oxidoreductase subunit delta: oorD (CCC13826_1295); 2-oxoglutarate ferredoxin oxidoreductase subunit gamma: oorC (CCC13826_1292).
(7) Succinyl-CoA <=> Succinate. Reaction R00405 or R00432 or R00727 or R10343. No gene is listed for this step.
(8) Succinate <=> Fumarate. Quinone + Succinate <=> Hydroquinone + Fumarate (R02164, EC 1.3.5.1). Catalysed by succinate dehydrogenase flavoprotein subunit: frdA (CCC13826_0425); succinate dehydrogenase iron-sulfur subunit: mfrB (CCC13826_1282); succinate dehydrogenase cytochrome b subunit: mfrE (CCC13826_1281); succinate dehydrogenase iron-sulfur subunit: frdB (CCC13826_0424); succinate dehydrogenase subunit C: frdC (CCC13826_0426).
(9) Fumarate <=> (S)-Malate. (S)-Malate <=> Fumarate + H2O (R01082, EC 4.2.1.2). Catalysed by fumarate hydratase subunit alpha: CCC13826_1701; fumarate hydratase subunit beta: CCC13826_1700.
(10) (S)-Malate => Oxaloacetate. (S)-Malate + NAD+ <=> Oxaloacetate + NADH + H+ (R00342, EC 1.1.1.37). Catalysed by malate dehydrogenase: mdh (CCC13826_2254). Alternatively: (S)-Malate + Quinone <=> Oxaloacetate + Hydroquinone (R00361, EC 1.1.5.4). Catalysed by malate dehydrogenase (quinone): mqo (CCC13826_0434).

## Further reactions
Pyruvate <=> Acetyl-CoA. 2 Reduced ferredoxin + Acetyl-CoA + CO2 + 2 H+ <=> 2 Oxidized ferredoxin + Pyruvate + CoA (R01196, EC 1.2.7.1, 1.2.7.11). Catalysed by 2-oxoglutarate/2-oxoacid ferredoxin oxidoreductase subunit alpha: oorA; 2-oxoglutarate/2-oxoacid ferredoxin oxidoreductase subunit beta: oorB; pyruvate-ferredoxin/flavodoxin oxidoreductase: por (CCC13826_1933).
Oxaloacetate => Phosphoenolpyruvate. ATP + Oxaloacetate <=> ADP + Phosphoenolpyruvate + CO2 (R00341, EC 4.1.1.49). Catalysed by phosphoenolpyruvate carboxykinase (ATP): pckA (CCC13826_1509).
Pyruvate => Oxaloacetate. ATP + Pyruvate + HCO3- <=> ADP + Orthophosphate + Oxaloacetate (R00344, EC 6.4.1.1). Catalysed by pyruvate carboxylase subunit A: pycA (CCC13826_1812); pyruvate carboxylase subunit B: pycB (CCC13826_1508).

## Modules complete in this genome
Citrate cycle, first carbon oxidation, oxaloacetate => 2-oxoglutarate (M00010)
Gluconeogenesis, oxaloacetate => fructose-6P (M00003)
Pyruvate oxidation, pyruvate => acetyl-CoA (M00307)
